L-arginine biosynthesis in Niabella soli DSM 19437

Class: Amino-acid biosynthesis. Proteins placed by automatic annotation (unreviewed entries).

Sub-pathway: N(2)-acetyl-L-ornithine from L-glutamate
Step 2 of 4: acetylglutamate kinase (EC 2.7.2.8). Genes: argB (NIASO_17590, W0F4V2)
  N-acetyl-L-glutamate + ATP = N-acetyl-L-glutamyl 5-phosphate + ADP [RHEA:14629]
Step 3 of 4: N-acetyl-gamma-glutamyl-phosphate reductase (EC 1.2.1.38). Genes: argC (NIASO_11075, W0EXL6)
  N-acetyl-L-glutamate 5-semialdehyde + phosphate + NADP(+) = N-acetyl-L-glutamyl 5-phosphate + NADPH + H(+) [RHEA:21588]

Sub-pathway: carbamoyl phosphate from bicarbonate
Step 1 of 1: carbamoyl-phosphate synthase (glutamine-hydrolyzing) (EC 6.3.5.5). Genes: carA (NIASO_05390, W0EVF9)
  hydrogencarbonate + L-glutamine + 2 ATP + H2O = carbamoyl phosphate + L-glutamate + 2 ADP + phosphate + 2 H(+) [RHEA:18633]
  L-glutamine + H2O = L-glutamate + NH4(+) [RHEA:15889]

Sub-pathway: L-arginine from L-ornithine and carbamoyl phosphate
Step 3 of 3: argininosuccinate lyase (EC 4.3.2.1). Genes: argH (NIASO_17580, W0F0E9)
  2-(N(omega)-L-arginino)succinate = fumarate + L-arginine [RHEA:24020]

Not placed at a step:
Member: N-succinylornithine carbamoyltransferase (EC 2.1.3.11). Genes: argF' (NIASO_17600, W0F575)
  N(2)-succinyl-L-ornithine + carbamoyl phosphate = N(2)-succinyl-L-citrulline + phosphate + H(+) [RHEA:25884]
Other members. Genes: NIASO_11060 (W0EXR5)
